Methionine Metabolism in Bosea vaviloviae Vaf18
Subsystem of EMBL GEMs Bosea vaviloviae Vaf18, a genome-scale metabolic model of Bosea vaviloviae Vaf18. It holds 19 reactions and 21 genes.
The model file names no subsystems; reactions are grouped by the subsystem or pathway that their identifiers have in BiGG, VMH, KEGG or MetaCyc, so a group may be only a fragment of its pathway.

- O2 + 1 2 dihydroxy 3 keto 5 methylthiopentene => Formate + 2-keto-4-methylthiobutyrate in the cytosol. 1 2 dihydroxy 3 keto 5 methylthiopentene dioxygenase  2 keto 4 methylthiobutyrate, encoded by WP_069691812.1.
- Acetyl-CoA + L-Homoserine <=> CoA + O Acetyl L homoserine in the cytosol. Homoserine O trans acetylase (EC 2.3.1.31), encoded by WP_069691163.1 or WP_069691949.1 or (WP_069693537.1 and WP_069693538.1).
- Hydrogen sulfide + O Acetyl L homoserine => Acetate + H+ + L-Homocysteine in the cytosol. O acetylhomoserine  thiol  lyase (EC 2.5.1.49), encoded by WP_069691163.1.
- S-Adenosyl-L-homocysteine + H2O <=> Adenosine + L-Homocysteine in the cytosol. Adenosylhomocysteinase (EC 3.3.1.1), encoded by WP_069689155.1.
- S-Adenosyl-L-methionine + L-Homocysteine => S-Adenosyl-L-homocysteine + H+ + L-Methionine in the cytosol. Homocysteine S-methyltransferase (EC 2.1.1.10), encoded by WP_069689565.1.
- S-Adenosyl-L-methionine + Cytosine <=> S-Adenosyl-L-homocysteine + H+ + 5-Methylcytosine in the cytosol. Cytosine 5 methyltransferase (EC 2.1.1.37), no gene assigned.
- ATP + H2O + L-Methionine => S-Adenosyl-L-methionine + Phosphate + Diphosphate in the cytosol. Methionine adenosyltransferase (EC 2.5.1.6), encoded by WP_069689112.1.
- H2O + L-Methionine => 2-Oxobutanoate + Ammonium + Methanethiol in the cytosol. Methionine g lyase (EC 4.4.1.11), encoded by WP_069690414.1 or WP_069692631.1.
- Hydrogen peroxide + L-Methionine => H2O + L-Methionine Sulfoxide in the cytosol. Methionine oxidation (spontaneous), spontaneous (no gene).
- L-Methionine Sulfoxide + Reduced thioredoxin => H2O + L-Methionine + Oxidized thioredoxin in the cytosol. L-methionine-S-oxide reductase (EC 1.8.4.14), encoded by WP_069690549.1 or (WP_069688878.1 and WP_069693496.1) or (WP_069689150.1 and WP_069693496.1).
- Hydrogen peroxide + L-Methionine => H2O + L-methionine-R-sulfoxide in the cytosol. Methionine oxidation 2 (spontaneous), spontaneous (no gene).
- L-methionine-R-sulfoxide + Reduced thioredoxin => H2O + L-Methionine + Oxidized thioredoxin in the cytosol. L-methionine-R-sulfoxide reductase (EC 1.8.4.14), encoded by WP_069693941.1 or (WP_069688878.1 and WP_069693941.1) or (WP_069689150.1 and WP_069693941.1).
- 5-Methyltetrahydrofolate + L-Homocysteine => H+ + L-Methionine + 5,6,7,8-Tetrahydrofolate in the cytosol. Methionine synthase (EC 2.1.1.13), encoded by WP_069691267.1 or WP_069692531.1.
- 5-Methyltetrahydrofolate + L-Homocysteine => L-Methionine + 5,6,7,8-Tetrahydrofolate in the cytosol. METS (EC 2.1.1.13), encoded by WP_069692531.1.
- L-Homoserine + Succinyl-CoA => CoA + O-Succinyl-L-homoserine in the cytosol. Homoserine O-succinyltransferase (EC 2.3.1.46), no gene assigned.
- L-Cysteine + O-Succinyl-L-homoserine => L-Cystathionine + H+ + Succinate in the cytosol. O-succinylhomoserine lyase (L-cysteine) (EC 2.5.1.48), encoded by WP_069691163.1 or (WP_069689192.1 and WP_083269071.1).
- L-Cystathionine + H2O => L-Homocysteine + Ammonium + Pyruvate in the cytosol. Cystathionine b-lyase (EC 4.4.1.8), encoded by WP_069690277.1 or WP_069691163.1 or WP_069691341.1.
- Hydrogen sulfide + O-Succinyl-L-homoserine => H+ + L-Homocysteine + Succinate in the cytosol. O-succinylhomoserine lyase (H2S) (EC 2.5.1.48), encoded by WP_069691163.1.
- H2O + O-Succinyl-L-homoserine => 2-Oxobutanoate + H+ + Ammonium + Succinate in the cytosol. O succinylhomoserine lyase  elimination   reversible (EC 4.2.99.9), encoded by WP_069689192.1 and WP_083269071.1.